# Lipoic acid metabolism - Microbulbifer sp. THAF38
KEGG pathway mict00785
Organism: Microbulbifer sp. THAF38 (Prokaryotes > Bacteria > other Gammaproteobacteria > Microbulbifer)
Projected from a reference pathway through KEGG orthologs, so not all of it need apply to this organism.
Class: Metabolism > Metabolism of cofactors and vitamins

[Pyruvate oxidation, pyruvate => acetyl-CoA (module M00307, complete in this genome)]
Step 1: Pyruvate + Thiamin diphosphate => 2-(alpha-Hydroxyethyl)thiamine diphosphate. Pyruvate + Thiamin diphosphate <=> 2-(alpha-Hydroxyethyl)thiamine diphosphate + CO2 (R00014, EC 1.2.4.1). Catalysed by pyruvate dehydrogenase E1 component: aceE (FIU95_03755).
Step 2: 2-(alpha-Hydroxyethyl)thiamine diphosphate + Enzyme N6-(lipoyl)lysine <=> [Dihydrolipoyllysine-residue acetyltransferase] S-acetyldihydrolipoyllysine + Thiamin diphosphate (R03270, EC 1.2.4.1). Catalysed by pyruvate dehydrogenase E1 component: aceE.
Step 3: [Dihydrolipoyllysine-residue acetyltransferase] S-acetyldihydrolipoyllysine => Acetyl-CoA + Enzyme N6-(dihydrolipoyl)lysine. Acetyl-CoA + Enzyme N6-(dihydrolipoyl)lysine <=> CoA + [Dihydrolipoyllysine-residue acetyltransferase] S-acetyldihydrolipoyllysine (R02569, EC 2.3.1.12). Catalysed by pyruvate dehydrogenase E2 component (dihydrolipoyllysine-residue acetyltransferase): aceF (FIU95_03760).
  Alternative to steps 1-3: Pyruvate => Acetyl-CoA. Pyruvate + CoA + NAD+ <=> Acetyl-CoA + CO2 + NADH + H+ (R00209, EC 1.2.1.104). Catalysed by pyruvate dehydrogenase E1 component: aceE; dihydrolipoyl dehydrogenase: lpd (FIU95_15260); pyruvate dehydrogenase E2 component (dihydrolipoyllysine-residue acetyltransferase): aceF.
Step 4: Enzyme N6-(dihydrolipoyl)lysine <=> Enzyme N6-(lipoyl)lysine. Enzyme N6-(dihydrolipoyl)lysine + NAD+ <=> Enzyme N6-(lipoyl)lysine + NADH + H+ (R07618, EC 1.8.1.4). Catalysed by dihydrolipoyl dehydrogenase: lpd.

[Lipoic acid biosynthesis, plants and bacteria, octanoyl-ACP => dihydrolipoyl-E2/H (module M00881, complete in this genome)]
Step 1: Octanoyl-[acp] => [Lipoyl-carrier protein E2]-N6-octanoyl-L-lysine. Octanoyl-[acp] + Lipoyl-carrier protein E2 <=> [Lipoyl-carrier protein E2]-N6-octanoyl-L-lysine + Acyl-carrier protein (R12427, EC 2.3.1.181). Catalysed by lipoyl(octanoyl) transferase: lipB (FIU95_16460).
Step 2: [Lipoyl-carrier protein E2]-N6-octanoyl-L-lysine => Enzyme N6-(dihydrolipoyl)lysine. [Lipoyl-carrier protein E2]-N6-octanoyl-L-lysine + [Fe-S] cluster scaffold protein carrying a [4Fe-4S]2+ cluster + 2 S-Adenosyl-L-methionine + 2 Reduced [2Fe-2S] ferredoxin + 8 H+ <=> Enzyme N6-(dihydrolipoyl)lysine + [Fe-S] cluster scaffold protein + 2 Hydrogen sulfide + 4 Fe2+ + 2 L-Methionine + 2 5'-Deoxyadenosine + 2 Oxidized [2Fe-2S] ferredoxin (R12423, EC 2.8.1.8). Catalysed by lipoyl synthase: lipA (FIU95_16455).
Step 3: From the substrate of step 1: Octanoyl-[acp] => [Glycine cleavage system H]-N6-octanoyl-L-lysine. Octanoyl-[acp] + Glycine cleavage system H <=> [Glycine cleavage system H]-N6-octanoyl-L-lysine + Acyl-carrier protein (R12428, EC 2.3.1.181). Catalysed by lipoyl(octanoyl) transferase: lipB.
Step 4: [Glycine cleavage system H]-N6-octanoyl-L-lysine => Dihydrolipoylprotein. [Glycine cleavage system H]-N6-octanoyl-L-lysine + [Fe-S] cluster scaffold protein carrying a [4Fe-4S]2+ cluster + 2 S-Adenosyl-L-methionine + 2 Reduced [2Fe-2S] ferredoxin + 8 H+ <=> Dihydrolipoylprotein + [Fe-S] cluster scaffold protein + 2 Hydrogen sulfide + 4 Fe2+ + 2 L-Methionine + 2 5'-Deoxyadenosine + 2 Oxidized [2Fe-2S] ferredoxin (R12424, EC 2.8.1.8). Catalysed by lipoyl synthase: lipA.

[Glycine cleavage system (module M00621, complete in this genome)]
Step 1: Glycine + Lipoylprotein <=> [Protein]-S8-aminomethyldihydrolipoyllysine + CO2 (R03425, EC 1.4.4.2). Catalysed by glycine cleavage system P protein (glycine dehydrogenase): gcvP (FIU95_04515).
Step 2: [Protein]-S8-aminomethyldihydrolipoyllysine + Tetrahydrofolate <=> Dihydrolipoylprotein + 5,10-Methylenetetrahydrofolate + Ammonia (R04125, EC 2.1.2.10). Catalysed by glycine cleavage system T protein (aminomethyltransferase): gcvT (FIU95_19160).
Step 3: Dihydrolipoylprotein <=> Lipoylprotein. Dihydrolipoylprotein + NAD+ <=> Lipoylprotein + NADH + H+ (R03815, EC 1.8.1.4). Catalysed by dihydrolipoyl dehydrogenase: lpd.
Step 4: From the substrate of step 2: Glycine + Tetrahydrofolate => Ammonia + 5,10-Methylenetetrahydrofolate. Glycine + Tetrahydrofolate + NAD+ <=> 5,10-Methylenetetrahydrofolate + Ammonia + CO2 + NADH + H+ (R01221, EC 1.4.1.27). Catalysed by glycine cleavage system P protein (glycine dehydrogenase): gcvP; dihydrolipoyl dehydrogenase: lpd; glycine cleavage system T protein (aminomethyltransferase): gcvT; glycine cleavage system H protein: gcvH (FIU95_19155).

[Further reactions]
  Links Enzyme N6-(dihydrolipoyl)lysine + 2-Methylpropanoyl-CoA and [Dihydrolipoyllysine-residue (2-methylpropanoyl)transferase] S-(2-methylpropanoyl)dihydrolipoyllysine. 2-Methylpropanoyl-CoA + Enzyme N6-(dihydrolipoyl)lysine <=> CoA + [Dihydrolipoyllysine-residue (2-methylpropanoyl)transferase] S-(2-methylpropanoyl)dihydrolipoyllysine (R02662, EC 2.3.1.168). Catalysed by 2-oxoisovalerate dehydrogenase E2 component (dihydrolipoyl transacylase): pdhC (FIU95_20950).
  Links Enzyme N6-(dihydrolipoyl)lysine + (S)-2-Methylbutanoyl-CoA and [Dihydrolipoyllysine-residue (2-methylpropanoyl)transferase] S-(2-methylbutanoyl)dihydrolipoyllysine. (S)-2-Methylbutanoyl-CoA + Enzyme N6-(dihydrolipoyl)lysine <=> CoA + [Dihydrolipoyllysine-residue (2-methylpropanoyl)transferase] S-(2-methylbutanoyl)dihydrolipoyllysine (R03174, EC 2.3.1.168). Catalysed by 2-oxoisovalerate dehydrogenase E2 component (dihydrolipoyl transacylase): pdhC.
  Links Enzyme N6-(dihydrolipoyl)lysine + 3-Methylbutanoyl-CoA and [Dihydrolipoyllysine-residue (2-methylpropanoyl)transferase] S-(3-methylbutanoyl)dihydrolipoyllysine. 3-Methylbutanoyl-CoA + Enzyme N6-(dihydrolipoyl)lysine <=> CoA + [Dihydrolipoyllysine-residue (2-methylpropanoyl)transferase] S-(3-methylbutanoyl)dihydrolipoyllysine (R04097, EC 2.3.1.168). Catalysed by 2-oxoisovalerate dehydrogenase E2 component (dihydrolipoyl transacylase): pdhC.
  2-Oxoglutarate + Thiamin diphosphate => 3-Carboxy-1-hydroxypropyl-ThPP. 2-Oxoglutarate + Thiamin diphosphate <=> 3-Carboxy-1-hydroxypropyl-ThPP + CO2 (R00621, EC 1.2.4.2). Catalysed by 2-oxoglutarate dehydrogenase E1 component: sucA (FIU95_15270).
  3-Carboxy-1-hydroxypropyl-ThPP + Enzyme N6-(lipoyl)lysine <=> [Dihydrolipoyllysine-residue succinyltransferase] S-succinyldihydrolipoyllysine + Thiamin diphosphate (R03316, EC 1.2.4.2). Catalysed by 2-oxoglutarate dehydrogenase E1 component: sucA.
  Links Thiamin diphosphate + 3-Methyl-2-oxobutanoic acid and 2-Methyl-1-hydroxypropyl-ThPP. 3-Methyl-2-oxobutanoic acid + Thiamin diphosphate <=> 2-Methyl-1-hydroxypropyl-ThPP + CO2 (R07599, EC 1.2.4.4). Catalysed by 2-oxoisovalerate dehydrogenase E1 component subunit alpha: pdhA (FIU95_20960); 2-oxoisovalerate dehydrogenase E1 component subunit beta: pdhB (FIU95_20955).
  Links 2-Methyl-1-hydroxypropyl-ThPP + Enzyme N6-(lipoyl)lysine and Thiamin diphosphate + [Dihydrolipoyllysine-residue (2-methylpropanoyl)transferase] S-(2-methylpropanoyl)dihydrolipoyllysine. 2-Methyl-1-hydroxypropyl-ThPP + Enzyme N6-(lipoyl)lysine <=> [Dihydrolipoyllysine-residue (2-methylpropanoyl)transferase] S-(2-methylpropanoyl)dihydrolipoyllysine + Thiamin diphosphate (R07600, EC 1.2.4.4). Catalysed by 2-oxoisovalerate dehydrogenase E1 component subunit alpha: pdhA; 2-oxoisovalerate dehydrogenase E1 component subunit beta: pdhB.
  Links Thiamin diphosphate + 4-Methyl-2-oxopentanoate and 3-Methyl-1-hydroxybutyl-ThPP. 4-Methyl-2-oxopentanoate + Thiamin diphosphate <=> 3-Methyl-1-hydroxybutyl-ThPP + CO2 (R07601, EC 1.2.4.4). Catalysed by 2-oxoisovalerate dehydrogenase E1 component subunit alpha: pdhA; 2-oxoisovalerate dehydrogenase E1 component subunit beta: pdhB.
  Links 3-Methyl-1-hydroxybutyl-ThPP + Enzyme N6-(lipoyl)lysine and Thiamin diphosphate + [Dihydrolipoyllysine-residue (2-methylpropanoyl)transferase] S-(3-methylbutanoyl)dihydrolipoyllysine. 3-Methyl-1-hydroxybutyl-ThPP + Enzyme N6-(lipoyl)lysine <=> [Dihydrolipoyllysine-residue (2-methylpropanoyl)transferase] S-(3-methylbutanoyl)dihydrolipoyllysine + Thiamin diphosphate (R07602, EC 1.2.4.4). Catalysed by 2-oxoisovalerate dehydrogenase E1 component subunit alpha: pdhA; 2-oxoisovalerate dehydrogenase E1 component subunit beta: pdhB.
  Links Thiamin diphosphate + (S)-3-Methyl-2-oxopentanoic acid and 2-Methyl-1-hydroxybutyl-ThPP. (S)-3-Methyl-2-oxopentanoic acid + Thiamin diphosphate <=> 2-Methyl-1-hydroxybutyl-ThPP + CO2 (R07603, EC 1.2.4.4). Catalysed by 2-oxoisovalerate dehydrogenase E1 component subunit alpha: pdhA; 2-oxoisovalerate dehydrogenase E1 component subunit beta: pdhB.
  Links 2-Methyl-1-hydroxybutyl-ThPP + Enzyme N6-(lipoyl)lysine and Thiamin diphosphate + [Dihydrolipoyllysine-residue (2-methylpropanoyl)transferase] S-(2-methylbutanoyl)dihydrolipoyllysine. 2-Methyl-1-hydroxybutyl-ThPP + Enzyme N6-(lipoyl)lysine <=> [Dihydrolipoyllysine-residue (2-methylpropanoyl)transferase] S-(2-methylbutanoyl)dihydrolipoyllysine + Thiamin diphosphate (R07604, EC 1.2.4.4). Catalysed by 2-oxoisovalerate dehydrogenase E1 component subunit alpha: pdhA; 2-oxoisovalerate dehydrogenase E1 component subunit beta: pdhB.
  [Dihydrolipoyllysine-residue succinyltransferase] S-glutaryldihydrolipoyllysine => Enzyme N6-(dihydrolipoyl)lysine + Glutaryl-CoA. Glutaryl-CoA + Enzyme N6-(dihydrolipoyl)lysine <=> CoA + [Dihydrolipoyllysine-residue succinyltransferase] S-glutaryldihydrolipoyllysine (R02571, EC 2.3.1.61). Catalysed by 2-oxoglutarate dehydrogenase E2 component (dihydrolipoamide succinyltransferase): sucB (FIU95_15265).
  [Dihydrolipoyllysine-residue succinyltransferase] S-succinyldihydrolipoyllysine => Succinyl-CoA + Enzyme N6-(dihydrolipoyl)lysine. Succinyl-CoA + Enzyme N6-(dihydrolipoyl)lysine <=> CoA + [Dihydrolipoyllysine-residue succinyltransferase] S-succinyldihydrolipoyllysine (R02570, EC 2.3.1.61). Catalysed by 2-oxoglutarate dehydrogenase E2 component (dihydrolipoamide succinyltransferase): sucB.

[Modules complete in this genome]
  Glycine cleavage system (M00621)
  Pyruvate oxidation, pyruvate => acetyl-CoA (M00307)
  Lipoic acid biosynthesis, plants and bacteria, octanoyl-ACP => dihydrolipoyl-E2/H (M00881)
